MapMan bin: RNA processing > RNA chaperone activities
Species: Calamus simplicifolius
Database: MapMan bin assignment (PLAZA 5.0)
Identifier: 16.7
Parent bin: RNA processing
Child terms with annotated genes: RNA processing > RNA chaperone activities > RNA chaperone (CSP) (8); RNA processing > RNA chaperone activities > RNA chaperone (RZ1) (2); RNA processing > RNA chaperone activities > RNA chaperone (LA/IRP2) (1)

RNA processing > RNA chaperone activities > RNA chaperone (CSP) (8):
CALSI_Maker00002322, CALSI_Maker00026722, CALSI_Maker00036894, CALSI_Maker00030406, CALSI_Maker00020624, CALSI_Maker00020611, CALSI_Maker00033722, CALSI_Maker00029429

RNA processing > RNA chaperone activities > RNA chaperone (RZ1) (2):
CALSI_Maker00022984 CALSI_Maker00049713

RNA processing > RNA chaperone activities > RNA chaperone (LA/IRP2) (1):
CALSI_Maker00008477
